5-methoxycarbonylmethyl-2-thiouridine-tRNA biosynthesis in Entamoeba histolytica HM-1:IMSS

Class: tRNA modification. Proteins placed by automatic annotation (unreviewed entries).

Member: tRNA carboxymethyluridine synthase (EC 2.3.1.311). Genes: EHI_152010 (C4LSP0)
  uridine(34) in tRNA + acetyl-CoA + S-adenosyl-L-methionine + H2O = 5-(carboxymethyl)uridine(34) in tRNA + 5'-deoxyadenosine + L-methionine + CoA + 2 H(+) [RHEA:61020]
Other members. Genes: EHI_151220 (C4LSG5), EHI_010030 (C4M0R7), EHI_111020 (C4M5I3), EHI_108760 (C4M840)
